MapMan bin: Coenzyme metabolism > thiamine pyrophosphate biosynthesis > thiazole biosynthesis
Species: Pisum sativum
Database: MapMan bin assignment (PLAZA 5.0)
Identifier: 7.2.2
Parent bin: Coenzyme metabolism > thiamine pyrophosphate biosynthesis
Child terms with annotated genes: Coenzyme metabolism > thiamine pyrophosphate biosynthesis > thiazole biosynthesis > biosynthetic protein (Thi4) (1); Coenzyme metabolism > thiamine pyrophosphate biosynthesis > thiazole biosynthesis > hydoxyethylthiazole kinase (5)

Coenzyme metabolism > thiamine pyrophosphate biosynthesis > thiazole biosynthesis > biosynthetic protein (Thi4) (1):
- Psat6g209120

Coenzyme metabolism > thiamine pyrophosphate biosynthesis > thiazole biosynthesis > hydoxyethylthiazole kinase (5):
Psat0s5229g0080, Psat4g139560, Psat4g139640, Psat6g047400, Psat7g020640
